Pathway: Amino sugar and nucleotide sugar metabolism - Thermoanaerobacter wiegelii
KEGG pathway twi00520
Organism: Thermoanaerobacter wiegelii (Prokaryotes > Bacteria > Clostridia > Thermoanaerobacter)
Derived from the reference map by orthology, which does not show that the pathway is active here.
Class: Metabolism > Glycan biosynthesis and metabolism

UDP-MurNAc biosynthesis, Fru-6P => UDP-MurNAc (module M00995, complete in this genome):
Step 1: D-Fructose 6-phosphate => D-Glucosamine 6-phosphate. L-Glutamine + D-Fructose 6-phosphate <=> L-Glutamate + D-Glucosamine 6-phosphate (R00768, EC 2.6.1.16). Catalysed by glutamine---fructose-6-phosphate transaminase (isomerizing): Thewi_0369, Thewi_2175.
Step 2: D-Glucosamine 6-phosphate <=> alpha-D-Glucosamine 1-phosphate. alpha-D-Glucosamine 1-phosphate <=> D-Glucosamine 6-phosphate (R02060, EC 5.4.2.10). Catalysed by phosphoglucosamine mutase: Thewi_2176.
Step 3: alpha-D-Glucosamine 1-phosphate => N-Acetyl-alpha-D-glucosamine 1-phosphate. Acetyl-CoA + alpha-D-Glucosamine 1-phosphate <=> CoA + N-Acetyl-alpha-D-glucosamine 1-phosphate (R05332, EC 2.3.1.157). Catalysed by bifunctional UDP-N-acetylglucosamine pyrophosphorylase / glucosamine-1-phosphate N-acetyltransferase: Thewi_2578.
Step 4: N-Acetyl-alpha-D-glucosamine 1-phosphate => UDP-N-acetyl-alpha-D-glucosamine. UTP + N-Acetyl-alpha-D-glucosamine 1-phosphate <=> Diphosphate + UDP-N-acetyl-alpha-D-glucosamine (R00416, EC 2.7.7.23). Catalysed by bifunctional UDP-N-acetylglucosamine pyrophosphorylase / glucosamine-1-phosphate N-acetyltransferase: Thewi_2578.
Step 5: UDP-N-acetyl-alpha-D-glucosamine => UDP-N-acetyl-3-(1-carboxyvinyl)-D-glucosamine. Phosphoenolpyruvate + UDP-N-acetyl-alpha-D-glucosamine <=> UDP-N-acetyl-3-(1-carboxyvinyl)-D-glucosamine + Orthophosphate (R00660, EC 2.5.1.7). Catalysed by UDP-N-acetylglucosamine 1-carboxyvinyltransferase: Thewi_0164, Thewi_1603, Thewi_2645.
Step 6: UDP-N-acetyl-3-(1-carboxyvinyl)-D-glucosamine => UDP-N-acetylmuramate. UDP-N-acetylmuramate + NAD+ <=> UDP-N-acetyl-3-(1-carboxyvinyl)-D-glucosamine + NADH + H+ (R03191, EC 1.3.1.98). Catalysed by UDP-N-acetylmuramate dehydrogenase: Thewi_1805. Alternatively: UDP-N-acetylmuramate + NADP+ <=> UDP-N-acetyl-3-(1-carboxyvinyl)-D-glucosamine + NADPH + H+ (R03192, EC 1.3.1.98). Catalysed by UDP-N-acetylmuramate dehydrogenase: Thewi_1805.

UDP-Glc biosynthesis, Glc => UDP-Glc (module M00549, complete in this genome):
Step 1: alpha-D-Glucose => alpha-D-Glucose 6-phosphate. ATP + alpha-D-Glucose <=> ADP + alpha-D-Glucose 6-phosphate (R01786, EC 2.7.1.2). Catalysed by glucokinase: Thewi_0099, Thewi_1934.
Step 2: alpha-D-Glucose 6-phosphate <=> D-Glucose 1-phosphate. D-Glucose 1-phosphate <=> alpha-D-Glucose 6-phosphate (R00959, EC 5.4.2.2). Catalysed by phosphoglucomutase: Thewi_2676; phosphomannomutase / phosphoglucomutase: Thewi_0859.
Step 3: D-Glucose 1-phosphate <=> UDP-glucose. UTP + D-Glucose 1-phosphate <=> Diphosphate + UDP-glucose (R00289, EC 2.7.7.9). Catalysed by UTP--glucose-1-phosphate uridylyltransferase: Thewi_0860.

GDP-Man biosynthesis, Fru-6P => GDP-Man (module M01000, complete in this genome):
Step 1: D-Fructose 6-phosphate <=> D-Mannose 6-phosphate. D-Mannose 6-phosphate <=> D-Fructose 6-phosphate (R00772, EC 5.3.1.8). Catalysed by mannose-6-phosphate isomerase: Thewi_1677.
Step 2: D-Mannose 6-phosphate <=> D-Mannose 1-phosphate (R01818, EC 5.4.2.8). Catalysed by phosphomannomutase / phosphoglucomutase: Thewi_0859; mannose-1-phosphate guanylyltransferase / phosphomannomutase: Thewi_2021.
Step 3: D-Mannose 1-phosphate <=> GDP-mannose. GTP + D-Mannose 1-phosphate <=> Diphosphate + GDP-mannose (R00885, EC 2.7.7.13). Catalysed by mannose-1-phosphate guanylyltransferase: Thewi_0077; mannose-1-phosphate guanylyltransferase: Thewi_0790; mannose-1-phosphate guanylyltransferase / phosphomannomutase: Thewi_2021.

UDP-Gal biosynthesis, Gal => UDP-Gal (module M00554, complete in this genome):
Step 1: alpha-D-Galactose => alpha-D-Galactose 1-phosphate. ATP + alpha-D-Galactose <=> ADP + alpha-D-Galactose 1-phosphate (R01092, EC 2.7.1.6). Catalysed by galactokinase: Thewi_1900.
Step 2: alpha-D-Galactose 1-phosphate <=> UDP-alpha-D-galactose. UDP-glucose + alpha-D-Galactose 1-phosphate <=> D-Glucose 1-phosphate + UDP-alpha-D-galactose (R00955, EC 2.7.7.12). Catalysed by UDPglucose--hexose-1-phosphate uridylyltransferase: Thewi_0270, Thewi_1901.

Further reactions:
* UDP-glucose => UDP-glucuronate. UDP-glucose + H2O + 2 NAD+ <=> UDP-glucuronate + 2 NADH + 2 H+ (R00286, EC 1.1.1.22). Catalysed by UDPglucose 6-dehydrogenase: Thewi_0771.
* UDP-glucose <=> UDP-alpha-D-galactose (R00291, EC 5.1.3.2). Catalysed by UDP-glucose 4-epimerase: Thewi_1899.
* D-Glucosamine 6-phosphate => D-Fructose 6-phosphate. D-Glucosamine 6-phosphate + H2O <=> D-Fructose 6-phosphate + Ammonia (R00765, EC 3.5.99.6). Catalysed by glucosamine-6-phosphate deaminase: Thewi_1124.
* UDP-N-acetyl-alpha-D-glucosamine <=> UDP-N-acetyl-D-mannosamine (R00420, EC 5.1.3.14). Catalysed by UDP-N-acetylglucosamine 2-epimerase (non-hydrolysing): Thewi_0161.
* N-Acetyl-D-glucosamine 6-phosphate => D-Glucosamine 6-phosphate. N-Acetyl-D-glucosamine 6-phosphate + H2O <=> D-Glucosamine 6-phosphate + Acetate (R02059, EC 3.5.1.25). Catalysed by N-acetylglucosamine-6-phosphate deacetylase: Thewi_0232.
* N-Acetyl-D-glucosamine => N-Acetyl-D-glucosamine 6-phosphate. Protein N(pi)-phospho-L-histidine + N-Acetyl-D-glucosamine <=> Protein histidine + N-Acetyl-D-glucosamine 6-phosphate (R05199, EC 2.7.1.193). Catalysed by sugar PTS system EIIA component: Thewi_0320, Thewi_0529; N-acetylglucosamine PTS system EIICBA or EIICB component: Thewi_0528.
* Chitobiose => N-Acetyl-D-glucosamine. Chitobiose + H2O <=> 2 N-Acetyl-D-glucosamine (R00022, EC 3.2.1.52). Catalysed by beta-N-acetylhexosaminidase: Thewi_0230.
* N-Acetylmuramate => N-Acetylmuramic acid 6-phosphate. N-Acetylmuramate + Protein N(pi)-phospho-L-histidine <=> N-Acetylmuramic acid 6-phosphate + Protein histidine (R08559, EC 2.7.1.192). Catalysed by sugar PTS system EIIA component: Thewi_0320, Thewi_0529.
* alpha-D-Glucose 6-phosphate <=> beta-D-Fructose 6-phosphate (R02740, EC 5.3.1.9). Catalysed by glucose-6-phosphate isomerase: Thewi_1768; glucose-6-phosphate isomerase, archaeal: Thewi_2128, Thewi_2129.
* alpha-D-Glucose 6-phosphate <=> D-Fructose 6-phosphate (R13199, EC 5.3.1.9). Catalysed by glucose-6-phosphate isomerase: Thewi_1768; glucose-6-phosphate isomerase, archaeal: Thewi_2128, Thewi_2129.
* D-Glucose 1-phosphate => dTDP-glucose. dTTP + D-Glucose 1-phosphate <=> Diphosphate + dTDP-glucose (R02328, EC 2.7.7.24). Catalysed by glucose-1-phosphate thymidylyltransferase: Thewi_0787.
* D-Mannose => D-Mannose 6-phosphate. Protein N(pi)-phospho-L-histidine + D-Mannose <=> Protein histidine + D-Mannose 6-phosphate (R02630, EC 2.7.1.191). Catalysed by mannose PTS system EIIA component: Thewi_1907, Thewi_1911, Thewi_2119; mannose PTS system EIIC component: Thewi_2131; mannose PTS system EIID component: Thewi_2120.
* D-Fructose => D-Fructose 6-phosphate. ATP + D-Fructose <=> ADP + D-Fructose 6-phosphate (R00760, EC 2.7.1.4). Catalysed by fructokinase: Thewi_1857.
* D-Glucose => alpha-D-Glucose 6-phosphate. Protein N(pi)-phospho-L-histidine + D-Glucose <=> Protein histidine + alpha-D-Glucose 6-phosphate (R02738, EC 2.7.1.199). Catalysed by sugar PTS system EIIA component: Thewi_0320, Thewi_0529.
* N-Acetyl-D-galactosamine => N-Acetyl-D-galactosamine 6-phosphate. N-Acetyl-D-galactosamine + Protein N(pi)-phospho-L-histidine <=> N-Acetyl-D-galactosamine 6-phosphate + Protein histidine (R08366, EC 2.7.1.-). Catalysed by N-acetylgalactosamine PTS system EIIA component: Thewi_0213.
* D-Galactosamine => D-Galactosamine 6-phosphate. D-Galactosamine + Protein N(pi)-phospho-L-histidine <=> D-Galactosamine 6-phosphate + Protein histidine (R08367, EC 2.7.1.-). Catalysed by N-acetylgalactosamine PTS system EIIA component: Thewi_0213; galactosamine PTS system EIIB component: Thewi_0210; galactosamine PTS system EIIC component: Thewi_0211; galactosamine PTS system EIID component: Thewi_0212.

Modules complete in this genome:
* UDP-Glc biosynthesis, Glc => UDP-Glc (M00549)
* UDP-Gal biosynthesis, Gal => UDP-Gal (M00554)
* UDP-GlcNAc biosynthesis, prokaryotes, Fru-6P => UDP-GlcNAc (M00909)
* UDP-MurNAc biosynthesis, Fru-6P => UDP-MurNAc (M00995)
* GDP-Man biosynthesis, Fru-6P => GDP-Man (M01000)
